# Protein biosynthesis > organelle machinery > translation elongation > elongation factor (EF-G)

Organism: Miscanthus sinensis
Source: MapMan bin assignment (PLAZA 5.0)

Genes assigned to this bin (4):
- Misin16G018100
- Misin11G157300
- Misin12G158100
- Misin01G008900

Identifier: 17.7.4.3
Parent bin: Protein biosynthesis > organelle machinery > translation elongation
